Pentose phosphate pathway in Cladophialophora immunda

Class: Carbohydrate degradation. Proteins placed by automatic annotation (unreviewed entries).

Sub-pathway: D-ribose 5-phosphate from D-ribulose 5-phosphate (non-oxidative stage)
Step 1 of 1: ribose-5-phosphate isomerase (EC 5.3.1.6). Genes: PV07_00464 (A0A0D2CQZ7)
  aldehydo-D-ribose 5-phosphate = D-ribulose 5-phosphate [RHEA:14657]

Sub-pathway: D-glyceraldehyde 3-phosphate and beta-D-fructose 6-phosphate from D-ribose 5-phosphate and D-xylulose 5-phosphate (non-oxidative stage)
Step 2 of 3: transaldolase (EC 2.2.1.2). Genes: PV07_07404 (A0A0D2CVH4)
  D-sedoheptulose 7-phosphate + D-glyceraldehyde 3-phosphate = D-erythrose 4-phosphate + beta-D-fructose 6-phosphate [RHEA:17053]

Sub-pathway: D-ribulose 5-phosphate from D-glucose 6-phosphate (oxidative stage)
Step 1 of 3: glucose-6-phosphate dehydrogenase (NADP(+)) (EC 1.1.1.49); glucose-6-phosphate dehydrogenase [NAD(P)(+)] (EC 1.1.1.363). Genes: PV07_11360 (A0A0D2AE13)
  D-glucose 6-phosphate + NADP(+) = 6-phospho-D-glucono-1,5-lactone + NADPH + H(+) [RHEA:15841]
Step 2 of 3: 6-phosphogluconolactonase (EC 3.1.1.31). Genes: PV07_11026 (A0A0D2BWL0)
  6-phospho-D-glucono-1,5-lactone + H2O = 6-phospho-D-gluconate + H(+) [RHEA:12556]
Step 3 of 3: phosphogluconate dehydrogenase (NADP(+)-dependent, decarboxylating) (EC 1.1.1.44). Genes: PV07_02008 (A0A0D2A4P1), PV07_03543 (A0A0D2B2T4)
  6-phospho-D-gluconate + NADP(+) = D-ribulose 5-phosphate + CO2 + NADPH [RHEA:10116]

Sub-pathway: D-xylulose 5-phosphate from D-ribulose 5-phosphate (non-oxidative stage)
Step 1 of 1: ribulose-phosphate 3-epimerase (EC 5.1.3.1). Genes: PV07_08944 (A0A0D2C5N7)
  D-ribulose 5-phosphate = D-xylulose 5-phosphate [RHEA:13677]

Not placed at a step:
Other members. Genes: PV07_08944 (A0A0D1ZDG6), PV07_07975 (A0A0D2CXE3)
